One subsystem of Hypericibacter-adhaerens (paromita98/RECONSTRUCTION-OF-GENOME-SCALE-METABOLIC-MODEL), a genome-scale metabolic model of Hypericibacter adhaerens: 6 reactions and 8 genes.

reaction | equation | compartment | EC | gene rule | PMID
Acetoacetate carboxy-lyase (acetone-forming) | H+ + Acetoacetate -> CO2 + Acetone | cytosol | 4.1.1.4 | NZ_CP042582_1_2997861_2998604 | -
Acetyl-CoA:acetyl-CoA C-acetyltransferase | 2 Acetyl-CoA <-> CoA + Acetoacetyl-CoA | cytosol | 2.3.1.9 | NZ_CP042582_1_2041346_2042512 or NZ_CP042582_1_4502421_4503593 or NZ_CP042582_1_4973079_4971922 or NZ_CP042582_1_5308661_5309782 or NZ_CP042582_1_709560_708397 | -
butanoyl-CoA:acetyl-CoA C-butanoyltransferase | Acetyl-CoA + Butyryl-CoA <-> CoA + 3-Oxohexanoyl-CoA | cytosol | 2.3.1.9, 2.3.1.16 | NZ_CP042582_1_4502391_4503671 or NZ_CP042582_1_4973085_4971922 | -
pyruvate ferredoxin oxidoreductase | H+ + CO2 + Acetyl-CoA + 2 Reducedferredoxin <-> Pyruvate + CoA + 2 Oxidizedferredoxin | cytosol | 1.2.7.1, 1.2.7.2 | - | -
PDH2 | 2 H+ + Pyruvate + CoA + FMN -> CO2 + Acetyl-CoA + FMNH2 | cytosol | 1.2.7.1, 1.2.7.2 | - | -
2-oxobutanoate:ferredoxin 2-oxidoreductase (CoA-propionylating) | CoA + 2-Oxobutyrate + 2 Oxidizedferredoxin -> H+ + CO2 + Propionyl-CoA + 2 Reducedferredoxin | cytosol | 1.2.7.1, 1.2.7.2 | - | -

Subsystem: isopropanol biosynthesis (engineered)